(R,R)-butane-2,3-diol biosynthesis in Streptococcus urinalis 2285-97

Class: Polyol metabolism. Proteins placed by automatic annotation (unreviewed entries).

Sub-pathway: (R,R)-butane-2,3-diol from pyruvate
Step 2 of 3: acetolactate decarboxylase (EC 4.1.1.5). Genes: budA (STRUR_1400, G5KH06)
  (2S)-2-acetolactate + H(+) = (R)-acetoin + CO2 [RHEA:21580]
